Organism: Glaesserella parasuis SH0165. Proteins placed by automatic annotation (unreviewed entries).

Sub-pathway: malonyl-CoA from acetyl-CoA
Step 1 of 1: biotin carboxylase (EC 6.3.4.14). Genes: accC (HAPS_1285, B8F6C5)
  N(6)-biotinyl-L-lysyl-[protein] + hydrogencarbonate + ATP = N(6)-carboxybiotinyl-L-lysyl-[protein] + ADP + phosphate + H(+) [RHEA:13501]
Step 1 of 1: acetyl-CoA carboxytransferase (EC 2.1.3.15). Genes: accD (HAPS_0400, B8F428)
  N(6)-carboxybiotinyl-L-lysyl-[protein] + acetyl-CoA = N(6)-biotinyl-L-lysyl-[protein] + malonyl-CoA [RHEA:54728]

Pathway: malonyl-CoA biosynthesis (lipid metabolism) in Glaesserella parasuis SH0165.
